Organism: Quatrionicoccus australiensis D9, genome GCF_020510525.1 (Betaproteobacteria); 1 of 2 orthologous groups of one pathway present.

- AdhE, Succinate-semialdehyde dehydrogenase (COG1012; EC 1.2.1.16): KI612_RS02255 (WP_226442213.1, 484 aa), KI612_RS07215 (WP_226443139.1, 554 aa), KI612_RS09625 (WP_264180849.1, 267 aa), KI612_RS13235 (WP_226440547.1, 467 aa), KI612_RS13670 (WP_226440629.1, 484 aa), KI612_RS13700 (WP_226440634.1, 484 aa), KI612_RS13730 (WP_226440640.1, 476 aa), KI612_RS15025 (WP_226440878.1, 506 aa), KI612_RS16605 (WP_226441179.1, 232 aa)
  (1) succinate semialdehyde + NADP(+) + H2O = succinate + NADPH + 2 H(+). (2) succinate semialdehyde + NAD(+) + H2O = succinate + NADH + 2 H(+)
Not found in this genome: PutA (COG0506)

Pathway or system: Proline degradation.
